Streptomycin biosynthesis - Pedobacter riviphilus
KEGG pathway prk00521
Organism: Pedobacter riviphilus (Prokaryotes > Bacteria > Bacteroidota > Pedobacter)
Derived from the reference map by orthology, which does not show that the pathway is active here.
Class: Metabolism > Biosynthesis of other secondary metabolites

Streptomycin is an aminocyclitol-aminoglycoside antibiotic produced by Streptomyces griseus. Streptomycin consists of aminocyclitol (streptidine), 6-deoxyhexose (streptose), and N-methyl-L-glucosamine moieties, which are formed by independent biosynthetic pathways. All of the moieties are derived from D-glucose. The streptidine moiety is synthesized via myo-inositol, which is then oxidized at C-1 and transaminated to give scyllo-inosamine. After phosphorylation, the compound is transamidinated by arginine. The same procedure is repeated at the C-3 position. The streptose moiety is made from D-glucose via a dTDP-glucose pathway. The exact biosynthetic route for the N-methyl-L-glucosamine moiety is unknown, though the biosynthetic gene cluster have been proposed.

dTDP-L-Rha biosynthesis, Glc-1P => dTDP-L-Rha (module M00793, complete in this genome):
Step 1: D-Glucose 1-phosphate => dTDP-glucose. dTTP + D-Glucose 1-phosphate <=> Diphosphate + dTDP-glucose (R02328, EC 2.7.7.24). Catalysed by glucose-1-phosphate thymidylyltransferase: rfbA (H9N25_18615).
Step 2: dTDP-glucose => dTDP-4-oxo-6-deoxy-D-glucose. dTDP-glucose <=> dTDP-4-oxo-6-deoxy-D-glucose + H2O (R06513, EC 4.2.1.46). Catalysed by dTDP-glucose 4,6-dehydratase: rfbB (H9N25_18630), H9N25_24195.
Step 3: dTDP-4-oxo-6-deoxy-D-glucose <=> dTDP-4-dehydro-beta-L-rhamnose (R06514, EC 5.1.3.13). Catalysed by dTDP-4-dehydrorhamnose 3,5-epimerase: rfbC (H9N25_18625).
Step 4: dTDP-4-dehydro-beta-L-rhamnose => dTDP-L-rhamnose. dTDP-L-rhamnose + NADP+ <=> dTDP-4-dehydro-beta-L-rhamnose + NADPH + H+ (R02777, EC 1.1.1.133). Catalysed by dTDP-4-dehydrorhamnose reductase: rfbD (H9N25_18620).

Further reactions:
D-Glucose 1-phosphate <=> D-Glucose 6-phosphate (R08639, EC 5.4.2.2). Catalysed by phosphoglucomutase: H9N25_09130.
D-Glucose 6-phosphate <=> 1D-myo-Inositol 3-phosphate (R07324, EC 5.5.1.4). Catalysed by myo-inositol-1-phosphate synthase: H9N25_13230.
1D-myo-Inositol 3-phosphate => myo-Inositol. 1D-myo-Inositol 3-phosphate + H2O <=> myo-Inositol + Orthophosphate (R01187, EC 3.1.3.25). Catalysed by myo-inositol-1(or 4)-monophosphatase: H9N25_06490.
myo-Inositol => 2,4,6/3,5-Pentahydroxycyclohexanone. myo-Inositol + NAD+ <=> 2,4,6/3,5-Pentahydroxycyclohexanone + NADH + H+ (R01183, EC 1.1.1.18). Catalysed by myo-inositol 2-dehydrogenase / D-chiro-inositol 1-dehydrogenase: H9N25_13565.
D-Glucose => D-Glucose 6-phosphate. ATP + D-Glucose <=> ADP + D-Glucose 6-phosphate (R00299, EC 2.7.1.2). Catalysed by glucokinase: H9N25_11605.

Compounds on the reference map, across all species:
D-Glucose; D-Glucose 6-phosphate; D-Glucose 1-phosphate; myo-Inositol; Streptomycin; dTDP-4-dehydro-beta-L-rhamnose; 2,4,6/3,5-Pentahydroxycyclohexanone; dTDP-glucose; Streptidine 6-phosphate; Streptomycin 6-phosphate; 1-Amino-1-deoxy-scyllo-inositol; Dihydrostreptomycin 6-phosphate; 1-Amino-1-deoxy-scyllo-inositol 4-phosphate; 1-Guanidino-1-deoxy-scyllo-inositol 4-phosphate; 1D-1-Guanidino-3-amino-1,3-dideoxy-scyllo-inositol; dTDP-L-rhamnose; dTDP-L-dihydrostreptose; 1D-myo-Inositol 3-phosphate; 1-Guanidino-1-deoxy-scyllo-inositol; 1D-1-Guanidino-1-deoxy-3-dehydro-scyllo-inositol; O-(1->4)-alpha-L-Dihydrostreptosyl-streptidine 6-phosphate; NDP-N-methyl-L-glucosamine; N1-Amidinostreptamine 6-phosphate; dTDP-4-oxo-6-deoxy-D-glucose

Modules complete in this genome:
dTDP-L-Rha biosynthesis, Glc-1P => dTDP-L-Rha (M00793)

Related pathways:
Polyketide sugar unit biosynthesis
